Multi-process regulation > UPR (Unfolded Protein Response) signalling > S1P/S2P-bZIP17/28 pathway > transcription factor protease (S1P)
Acer truncatum, MapMan bin assignment (PLAZA 5.0)

Identifier: 27.11.2.1
Parent bin: Multi-process regulation > UPR (Unfolded Protein Response) signalling > S1P/S2P-bZIP17/28 pathway

Genes assigned to this bin (1):
- Atru.chr7.1362
